L-valine biosynthesis in Methylophaga thiooxydans DMS010

Class: Amino-acid biosynthesis. Proteins placed by automatic annotation (unreviewed entries).

Sub-pathway: L-valine from pyruvate
Step 1 of 4: acetolactate synthase (EC 2.2.1.6). Genes: ilvB (MDMS009_2832, C0N9N0), ilvN (MDMS009_2895, C0N9N1)
  2 pyruvate + H(+) = (2S)-2-acetolactate + CO2 [RHEA:25249]
Step 2 of 4: ketol-acid reductoisomerase (NADP(+)) (EC 1.1.1.86); ketol-acid reductoisomerase [NAD(P)(+)] (EC 1.1.1.383). Genes: ilvC (MDMS009_2815, C0N9N2)
  (2R)-2,3-dihydroxy-3-methylbutanoate + NADP(+) = (2S)-2-acetolactate + NADPH + H(+) [RHEA:22068]
  (2R,3R)-2,3-dihydroxy-3-methylpentanoate + NADP(+) = (S)-2-ethyl-2-hydroxy-3-oxobutanoate + NADPH + H(+) [RHEA:13493]
Step 3 of 4: dihydroxy-acid dehydratase (EC 4.2.1.9). Genes: ilvD (MDMS009_491, C0N2R7)
  (2R)-2,3-dihydroxy-3-methylbutanoate = 3-methyl-2-oxobutanoate + H2O [RHEA:24809]
  (2R,3R)-2,3-dihydroxy-3-methylpentanoate = (S)-3-methyl-2-oxopentanoate + H2O [RHEA:27694]
Step 4 of 4: branched-chain-amino-acid transaminase (EC 2.6.1.42). Genes: ilvE (MDMS009_486, C0N2T1)
  L-leucine + 2-oxoglutarate = 4-methyl-2-oxopentanoate + L-glutamate [RHEA:18321]
  L-valine + 2-oxoglutarate = 3-methyl-2-oxobutanoate + L-glutamate [RHEA:24813]
  L-isoleucine + 2-oxoglutarate = (S)-3-methyl-2-oxopentanoate + L-glutamate [RHEA:24801]
